Glycine biosynthesis in Alloiococcus otitis ATCC 51267

Class: Amino-acid biosynthesis. Proteins placed by automatic annotation (unreviewed entries).

Sub-pathway: glycine from L-serine
Step 1 of 1: glycine hydroxymethyltransferase (EC 2.1.2.1). Genes: glyA (HMPREF9698_01409, K9E965)
  (6R)-5,10-methylene-5,6,7,8-tetrahydrofolate + glycine + H2O = (6S)-5,6,7,8-tetrahydrofolate + L-serine [RHEA:15481]
